Tricarboxylic acid cycle in Rouxiella aceris

Class: Carbohydrate metabolism. Proteins placed by automatic annotation (unreviewed entries).

Sub-pathway: succinate from succinyl-CoA (ligase route)
Step 1 of 1: succinate--CoA ligase (ADP-forming) (EC 6.2.1.5); succinate--CoA ligase (GDP-forming) (EC 6.2.1.4). Genes: sucC (GW590_05520, A0A848MF56), sucD (GW590_05525, A0A848MG34)
  succinate + ATP + CoA = succinyl-CoA + ADP + phosphate [RHEA:17661]
  GTP + succinate + CoA = succinyl-CoA + GDP + phosphate [RHEA:22120]

Sub-pathway: fumarate from succinate (eukaryal route)
Step 1 of 1: succinate dehydrogenase (EC 1.3.5.1). Genes: sdhA (GW590_05500, A0A848MGN9)
  a quinone + succinate = fumarate + a quinol [RHEA:40523]

Sub-pathway: (S)-malate from fumarate
Step 1 of 1: fumarate hydratase (EC 4.2.1.2). Genes: fumC (GW590_23275, A0A848MS03)
  (S)-malate = fumarate + H2O [RHEA:12460]

Sub-pathway: oxaloacetate from (S)-malate (quinone route)
Step 1 of 1: malate dehydrogenase (quinone) (EC 1.1.5.4). Genes: mqo (GW590_15870, A0A848MMR4)
  (S)-malate + a quinone = a quinol + oxaloacetate [RHEA:46012]

Sub-pathway: isocitrate from oxaloacetate
Step 1 of 2: citrate synthase (unknown stereospecificity) (EC 2.3.3.16); citrate (Si)-synthase (EC 2.3.3.1). Genes: GW590_05485 (A0A848MDH7)
  oxaloacetate + acetyl-CoA + H2O = citrate + CoA + H(+) [RHEA:16845]
Step 2 of 2: aconitate hydratase (EC 4.2.1.3). Genes: acnA (GW590_17785, A0A848MN31)
  citrate = D-threo-isocitrate [RHEA:10336]
Step 2 of 2: aconitate hydratase (EC 4.2.1.3); 2-methylisocitrate dehydratase (EC 4.2.1.99). Genes: acnB (GW590_13025, A0A848ML17)
  citrate = D-threo-isocitrate [RHEA:10336]
  (2S,3R)-3-hydroxybutane-1,2,3-tricarboxylate = 2-methyl-cis-aconitate + H2O [RHEA:17941]

Not placed at a step:
Other members. Genes: sdhD (GW590_05495, A0A848MGT7)
